Organism: Lepeophtheirus salmonis. Proteins placed by automatic annotation (unreviewed entries).

Member: molybdopterin molybdotransferase (EC 2.10.1.1); molybdopterin adenylyltransferase (EC 2.7.7.75). Genes: LSAA_4855 (A0A7R8CJ27)
  adenylyl-molybdopterin + molybdate = Mo-molybdopterin + AMP + H(+) [RHEA:35047]
  molybdopterin + ATP + H(+) = adenylyl-molybdopterin + diphosphate [RHEA:31331]
Other members. Genes: LSAA_14986 (A0A7R8D6C0)

Pathway: molybdopterin biosynthesis (cofactor biosynthesis) in Lepeophtheirus salmonis.
